Organism: Bifidobacterium ruminantium. Proteins placed by automatic annotation (unreviewed entries).

Sub-pathway: isopentenyl diphosphate from 1-deoxy-D-xylulose 5-phosphate
Step 1 of 6: 1-deoxy-D-xylulose-5-phosphate reductoisomerase (EC 1.1.1.267). Genes: dxr (BRUM_0371, A0A087D502)
  2-C-methyl-D-erythritol 4-phosphate + NADP(+) = 1-deoxy-D-xylulose 5-phosphate + NADPH + H(+) [RHEA:13717]
Step 2 of 6: 2-C-methyl-D-erythritol 4-phosphate cytidylyltransferase (EC 2.7.7.60). Genes: ispD (BRUM_0668, A0A087CW77)
  2-C-methyl-D-erythritol 4-phosphate + CTP + H(+) = 4-CDP-2-C-methyl-D-erythritol + diphosphate [RHEA:13429]
Step 3 of 6: 4-(cytidine 5'-diphospho)-2-C-methyl-D-erythritol kinase (EC 2.7.1.148). Genes: ispE (BRUM_1784, A0A087CT52)
  4-CDP-2-C-methyl-D-erythritol + ATP = 4-CDP-2-C-methyl-D-erythritol 2-phosphate + ADP + H(+) [RHEA:18437]
Step 4 of 6: 2-C-methyl-D-erythritol 2,4-cyclodiphosphate synthase (EC 4.6.1.12). Genes: ispF (BRUM_0875, A0A087D2B4)
  4-CDP-2-C-methyl-D-erythritol 2-phosphate = 2-C-methyl-D-erythritol 2,4-cyclic diphosphate + CMP [RHEA:23864]
Step 5 of 6: (E)-4-hydroxy-3-methylbut-2-enyl-diphosphate synthase (flavodoxin) (EC 1.17.7.3). Genes: ispG (BRUM_0370, A0A087D501)
  (2E)-4-hydroxy-3-methylbut-2-enyl diphosphate + oxidized [flavodoxin] + H2O + 2 H(+) = 2-C-methyl-D-erythritol 2,4-cyclic diphosphate + reduced [flavodoxin] [RHEA:43604]
Step 6 of 6: 4-hydroxy-3-methylbut-2-enyl diphosphate reductase (EC 1.17.7.4). Genes: ispH (BRUM_0272, A0A087D4Q6)
  isopentenyl diphosphate + 2 oxidized [2Fe-2S]-[ferredoxin] + H2O = (2E)-4-hydroxy-3-methylbut-2-enyl diphosphate + 2 reduced [2Fe-2S]-[ferredoxin] + 2 H(+) [RHEA:24488]
  dimethylallyl diphosphate + 2 oxidized [2Fe-2S]-[ferredoxin] + H2O = (2E)-4-hydroxy-3-methylbut-2-enyl diphosphate + 2 reduced [2Fe-2S]-[ferredoxin] + 2 H(+) [RHEA:24825]

Pathway: isopentenyl diphosphate biosynthesis via DXP pathway (isoprenoid biosynthesis) in Bifidobacterium ruminantium.
